Glycerophospholipid metabolism in Afipia felis ATCC 53690
Subsystem of EMBL GEMs Afipia felis ATCC 53690, a genome-scale metabolic model of Afipia felis ATCC 53690. It holds 105 reactions and 16 genes.
The model file names no subsystems; reactions are grouped by the subsystem or pathway that their identifiers have in BiGG, VMH, KEGG or MetaCyc, so a group may be only a fragment of its pathway.

1. 2-acyl-glycerophospho-ethanolamine acyltransferase (n-C14:0) (2AGPEAT140)
   2-Acyl-sn-glycero-3-phosphoethanolamine (n-C14:0) + ATP + Tetradecanoate (n-C14:0) -> AMP + Phosphatidylethanolamine (ditetradecanoyl, n-C14:0) + Diphosphate  (cytosol)

2. 2-acyl-glycerophospho-ethanolamine acyltransferase (n-C14:1) (2AGPEAT141)
   2-Acyl-sn-glycero-3-phosphoethanolamine (n-C14:1) + ATP + Tetradecenoate (n-C14:1) -> AMP + Phosphatidylethanolamine (ditetradec-7-enoyl, n-C14:1) + Diphosphate  (cytosol)

3. 2-acyl-glycerophospho-ethanolamine acyltransferase (n-C16:1) (2AGPEAT161)
   2-Acyl-sn-glycero-3-phosphoethanolamine (n-C16:1) + ATP + Hexadecenoate (n-C16:1) -> AMP + Phosphatidylethanolamine (dihexadec-9enoyl, n-C16:1) + Diphosphate  (cytosol)

4. Acyl-(acyl carrier protein):phosphate acyltransferase (C12:0) (ACPPAT120)
   Dodecanoyl-ACP (n-C12:0ACP) + H+ + Phosphate -> Acyl carrier protein + Dodecanoly-phosphate (n-C12:0)  (cytosol)
   Genes: WP_002715580.1 or (WP_002715580.1 and WP_002716125.1)

5. Acyl-phosphate:glycerol-3-phosphate acyltransferase (C12:0) (APG3PAT120)
   Dodecanoly-phosphate (n-C12:0) + Glycerol 3-phosphate -> 1-dodecanoyl-sn-glycerol 3-phosphate + H+ + Phosphate  (cytosol)
   Genes: WP_002715489.1

6. 1-tetradecanoyl-sn-glycerol 3-phosphate O-acyltransferase (n-C12:0) (AGPAT120), EC 2.3.1.51
   1-dodecanoyl-sn-glycerol 3-phosphate + Dodecanoyl-ACP (n-C12:0ACP) -> Acyl carrier protein + 1,2-didodecanoyl-sn-glycerol 3-phosphate  (cytosol)
   Genes: WP_040307888.1

7. CDP-diacylglycerol synthetase (n-C12:0) (DASYN120), EC 2.7.7.41
   CTP + H+ + 1,2-didodecanoyl-sn-glycerol 3-phosphate -> CDP-1,2-didodecanoylglycerol + Diphosphate  (cytosol)
   Genes: WP_002715658.1

8. Phosphatidylglycerol synthase (n-C12:0) (PGSA120), EC 2.7.8.5
   CDP-1,2-didodecanoylglycerol + Glycerol 3-phosphate -> CMP + H+ + Phosphatidylglycerophosphate (didodecanoyl, n-C12:0)  (cytosol)
   Genes: WP_002717054.1 or WP_040308139.1

9. Phosphatidylglycerol phosphate phosphatase (n-C14:0) (PGPP120), EC 3.1.3.27
   H2O + Phosphatidylglycerophosphate (didodecanoyl, n-C12:0) -> Phosphatidylglycerol (didodecanoyl, n-C12:0) + Phosphate  (cytosol)

10. Acyl-(acyl carrier protein):phosphate acyltransferase (C14:0) (ACPPAT140)
   H+ + Myristoyl-ACP (n-C14:0ACP) + Phosphate -> Acyl carrier protein + Tetradecanoyl-phosphate (n-C14:0)  (cytosol)
   Genes: WP_002715580.1 or (WP_002715580.1 and WP_002716125.1)

11. Acyl-phosphate:glycerol-3-phosphate acyltransferase (C14:0) (APG3PAT140)
   Glycerol 3-phosphate + Tetradecanoyl-phosphate (n-C14:0) -> 1-tetradecanoyl-sn-glycerol 3-phosphate + H+ + Phosphate  (cytosol)
   Genes: WP_002715489.1

12. 1-tetradecanoyl-sn-glycerol 3-phosphate O-acyltransferase (n-C14:0) (AGPAT140), EC 2.3.1.51
   1-tetradecanoyl-sn-glycerol 3-phosphate + Myristoyl-ACP (n-C14:0ACP) -> Acyl carrier protein + 1,2-ditetradecanoyl-sn-glycerol 3-phosphate  (cytosol)
   Genes: WP_040307888.1

13. CDP-diacylglycerol synthetase (n-C14:0) (DASYN140), EC 2.7.7.41
   CTP + H+ + 1,2-ditetradecanoyl-sn-glycerol 3-phosphate -> CDP-1,2-ditetradecanoylglycerol + Diphosphate  (cytosol)
   Genes: WP_002715658.1

14. Phosphatidylglycerol synthase (n-C14:0) (PGSA140)
   CDP-1,2-ditetradecanoylglycerol + Glycerol 3-phosphate -> CMP + H+ + Phosphatidylglycerophosphate (ditetradecanoyl, n-C14:0)  (cytosol)
   Genes: WP_002717054.1 or WP_040308139.1

15. Phosphatidylglycerol phosphate phosphatase (n-C14:0) (PGPP140)
   H2O + Phosphatidylglycerophosphate (ditetradecanoyl, n-C14:0) -> Phosphatidylglycerol (ditetradecanoyl, n-C14:0) + Phosphate  (cytosol)

16. Acyl-(acyl carrier protein):phosphate acyltransferase (C14:1) (ACPPAT141)
   H+ + Phosphate + Cis-tetradec-7-enoyl-[acyl-carrier protein] (n-C14:1) -> Acyl carrier protein + Tetradecanoyl-phosphate (n-C14:1)  (cytosol)
   Genes: WP_002715580.1 or (WP_002715580.1 and WP_002716125.1)

17. Acyl-phosphate:glycerol-3-phosphate acyltransferase (C14:1) (APG3PAT141)
   Glycerol 3-phosphate + Tetradecanoyl-phosphate (n-C14:1) -> 1-tetradec-7-enoyl-sn-glycerol 3-phosphate + H+ + Phosphate  (cytosol)
   Genes: WP_002715489.1

18. 1-tetradec-7-enoyl-sn-glycerol 3-phosphate O-acyltransferase (n-C14:1) (AGPAT141), EC 2.3.1.51
   1-tetradec-7-enoyl-sn-glycerol 3-phosphate + Cis-tetradec-7-enoyl-[acyl-carrier protein] (n-C14:1) -> Acyl carrier protein + 1,2-ditetradec-7-enoyl-sn-glycerol 3-phosphate  (cytosol)
   Genes: WP_040307888.1

19. CDP-diacylglycerol synthetase (n-C14:1) (DASYN141), EC 2.7.7.41
   CTP + H+ + 1,2-ditetradec-7-enoyl-sn-glycerol 3-phosphate -> CDP-1,2-ditetradec-7-enoylglycerol + Diphosphate  (cytosol)
   Genes: WP_002715658.1

20. Phosphatidylglycerol synthase (n-C14:1) (PGSA141)
   CDP-1,2-ditetradec-7-enoylglycerol + Glycerol 3-phosphate -> CMP + H+ + Phosphatidylglycerophosphate (ditetradec-7-enoyl, n-C14:1)  (cytosol)
   Genes: WP_002717054.1 or WP_040308139.1

21. Phosphatidylglycerol phosphate phosphatase (n-C14:1) (PGPP141)
   H2O + Phosphatidylglycerophosphate (ditetradec-7-enoyl, n-C14:1) -> Phosphatidylglycerol (ditetradec-7-enoyl, n-C14:1) + Phosphate  (cytosol)

22. Acyl-(acyl carrier protein):phosphate acyltransferase (C16:0) (ACPPAT160)
   H+ + Palmitoyl-ACP (n-C16:0ACP) + Phosphate -> Acyl carrier protein + Hexadecanoyl-phosphate (n-C16:0)  (cytosol)
   Genes: WP_002715580.1 or (WP_002715580.1 and WP_002716125.1)

23. Acyl-phosphate:glycerol-3-phosphate acyltransferase (C16:0) (APG3PAT160)
   Glycerol 3-phosphate + Hexadecanoyl-phosphate (n-C16:0) -> 1-hexadecanoyl-sn-glycerol 3-phosphate + H+ + Phosphate  (cytosol)
   Genes: WP_002715489.1

24. 1-hexadecanoyl-sn-glycerol 3-phosphate O-acyltransferase (n-C16:0) (AGPAT160), EC 2.3.1.51
   1-hexadecanoyl-sn-glycerol 3-phosphate + Palmitoyl-ACP (n-C16:0ACP) -> Acyl carrier protein + 1,2-dihexadecanoyl-sn-glycerol 3-phosphate  (cytosol)
   Genes: WP_002718445.1 or WP_040307888.1

25. CDP-diacylglycerol synthetase (n-C16:0) (DASYN160), EC 2.7.7.41
   CTP + H+ + 1,2-dihexadecanoyl-sn-glycerol 3-phosphate -> CDP-1,2-dihexadecanoylglycerol + Diphosphate  (cytosol)
   Genes: WP_002715658.1

26. Phosphatidylglycerol synthase (n-C16:0) (PGSA160), EC 2.7.8.5
   CDP-1,2-dihexadecanoylglycerol + Glycerol 3-phosphate -> CMP + H+ + Phosphatidylglycerophosphate (dihexadecanoyl, n-C16:0)  (cytosol)
   Genes: WP_002717054.1 or WP_040308139.1

27. Phosphatidylglycerol phosphate phosphatase (n-C16:0) (PGPP160), EC 3.1.3.27
   H2O + Phosphatidylglycerophosphate (dihexadecanoyl, n-C16:0) -> Phosphatidylglycerol (dihexadecanoyl, n-C16:0) + Phosphate  (cytosol)

28. Phosphatidylserine syntase (n-C16:0) (PSSA160), EC 2.7.8.8
   CDP-1,2-dihexadecanoylglycerol + L-Serine -> CMP + H+ + Phosphatidylserine (dihexadecanoyl, n-C16:0)  (cytosol)
   Genes: WP_002716204.1

29. Phosphatidylserine decarboxylase (n-C16:0) (PSD160), EC 4.1.1.65
   H+ + Phosphatidylserine (dihexadecanoyl, n-C16:0) -> CO2 + Phosphatidylethanolamine (dihexadecanoyl, n-C16:0)  (cytosol)
   Genes: WP_002716205.1

30. Acyl-(acyl carrier protein):phosphate acyltransferase (C16:1) (ACPPAT161)
   H+ + Cis-hexadec-9-enoyl-[acyl-carrier protein] (n-C16:1) + Phosphate -> Acyl carrier protein + Hexadecanoyl-phosphate (n-C16:1)  (cytosol)
   Genes: WP_002715580.1 or (WP_002715580.1 and WP_002716125.1)

31. Acyl-phosphate:glycerol-3-phosphate acyltransferase (C16:1) (APG3PAT161)
   Glycerol 3-phosphate + Hexadecanoyl-phosphate (n-C16:1) -> 1-hexadec-9-enoyl-sn-glycerol 3-phosphate + H+ + Phosphate  (cytosol)
   Genes: WP_002715489.1

32. 1-hexadec-7-enoyl-sn-glycerol 3-phosphate O-acyltransferase (n-C16:1) (AGPAT161), EC 2.3.1.51
   1-hexadec-9-enoyl-sn-glycerol 3-phosphate + Cis-hexadec-9-enoyl-[acyl-carrier protein] (n-C16:1) -> Acyl carrier protein + 1,2-dihexadec-9-enoyl-sn-glycerol 3-phosphate  (cytosol)
   Genes: WP_040307888.1

33. CDP-diacylglycerol synthetase (n-C16:1) (DASYN161), EC 2.7.7.41
   CTP + H+ + 1,2-dihexadec-9-enoyl-sn-glycerol 3-phosphate -> CDP-1,2-dihexadec-9-enoylglycerol + Diphosphate  (cytosol)
   Genes: WP_002715658.1

34. Phosphatidylglycerol synthase (n-C16:1) (PGSA161), EC 2.7.8.5
   CDP-1,2-dihexadec-9-enoylglycerol + Glycerol 3-phosphate -> CMP + H+ + Phosphatidylglycerophosphate (dihexadec-9-enoyl, n-C16:1)  (cytosol)
   Genes: WP_002717054.1 or WP_040308139.1

35. Phosphatidylglycerol phosphate phosphatase (n-C16:1) (PGPP161), EC 3.1.3.27
   H2O + Phosphatidylglycerophosphate (dihexadec-9-enoyl, n-C16:1) -> Phosphatidylglycerol (dihexadec-9-enoyl, n-C16:1) + Phosphate  (cytosol)

36. Acyl-(acyl carrier protein):phosphate acyltransferase (C18:0) (ACPPAT180)
   H+ + Octadecanoyl-ACP (n-C18:0ACP) + Phosphate -> Acyl carrier protein + Octadecanoyl-phosphate (n-C18:0)  (cytosol)
   Genes: WP_002715580.1 or (WP_002715580.1 and WP_002716125.1)

37. Acyl-phosphate:glycerol-3-phosphate acyltransferase (C18:0) (APG3PAT180)
   Glycerol 3-phosphate + Octadecanoyl-phosphate (n-C18:0) -> 1-octadecanoyl-sn-glycerol 3-phosphate + H+ + Phosphate  (cytosol)
   Genes: WP_002715489.1

38. 1-octadecanoyl-sn-glycerol 3-phosphate O-acyltransferase (n-C18:0) (AGPAT180), EC 2.3.1.51
   1-octadecanoyl-sn-glycerol 3-phosphate + Octadecanoyl-ACP (n-C18:0ACP) -> Acyl carrier protein + 1,2-dioctadecanoyl-sn-glycerol 3-phosphate  (cytosol)
   Genes: WP_040307888.1

39. CDP-diacylglycerol synthetase (n-C18:0) (DASYN180), EC 2.7.7.41
   CTP + H+ + 1,2-dioctadecanoyl-sn-glycerol 3-phosphate -> CDP-1,2-dioctadecanoylglycerol + Diphosphate  (cytosol)
   Genes: WP_002715658.1

40. Phosphatidylglycerol synthase (n-C18:0) (PGSA180), EC 2.7.8.5
   CDP-1,2-dioctadecanoylglycerol + Glycerol 3-phosphate -> CMP + H+ + Phosphatidylglycerophosphate (dioctadecanoyl, n-C18:0)  (cytosol)
   Genes: WP_002717054.1 or WP_040308139.1

41. Phosphatidylserine syntase (n-C18:0) (PSSA180), EC 2.7.8.8
   CDP-1,2-dioctadecanoylglycerol + L-Serine -> CMP + H+ + Phosphatidylserine (dioctadecanoyl, n-C18:0)  (cytosol)
   Genes: WP_002716204.1

42. Phosphatidylserine decarboxylase (n-C18:0) (PSD180), EC 4.1.1.65
   H+ + Phosphatidylserine (dioctadecanoyl, n-C18:0) -> CO2 + Phosphatidylethanolamine (dioctadecanoyl, n-C18:0)  (cytosol)
   Genes: WP_002716205.1

43. Acyl-(acyl carrier protein):phosphate acyltransferase (C18:1) (ACPPAT181)
   H+ + Cis-octadec-11-enoyl-[acyl-carrier protein] (n-C18:1) + Phosphate -> Acyl carrier protein + Octadecanoyl-phosphate (n-C18:1)  (cytosol)
   Genes: WP_002715580.1 or (WP_002715580.1 and WP_002716125.1)

44. Acyl-phosphate:glycerol-3-phosphate acyltransferase (C18:1) (APG3PAT181)
   Glycerol 3-phosphate + Octadecanoyl-phosphate (n-C18:1) -> 1-octadec-11-enoyl-sn-glycerol 3-phosphate + H+ + Phosphate  (cytosol)
   Genes: WP_002715489.1

45. 1-octadec-7-enoyl-sn-glycerol 3-phosphate O-acyltransferase (n-C18:1) (AGPAT181), EC 2.3.1.51
   1-octadec-11-enoyl-sn-glycerol 3-phosphate + Cis-octadec-11-enoyl-[acyl-carrier protein] (n-C18:1) -> Acyl carrier protein + 1,2-dioctadec-11-enoyl-sn-glycerol 3-phosphate  (cytosol)
   Genes: WP_040307888.1

46. CDP-diacylglycerol synthetase (n-C18:1) (DASYN181), EC 2.7.7.41
   CTP + H+ + 1,2-dioctadec-11-enoyl-sn-glycerol 3-phosphate -> CDP-1,2-dioctadec-11-enoylglycerol + Diphosphate  (cytosol)
   Genes: WP_002715658.1

47. Phosphatidylglycerol synthase (n-C18:1) (PGSA181), EC 2.7.8.5
   CDP-1,2-dioctadec-11-enoylglycerol + Glycerol 3-phosphate -> CMP + H+ + Phosphatidylglycerophosphate (dioctadec-11-enoyl, n-C18:1)  (cytosol)
   Genes: WP_002717054.1 or WP_040308139.1

48. Phosphatidylglycerol phosphate phosphatase (n-C18:1) (PGPP181), EC 3.1.3.27
   H2O + Phosphatidylglycerophosphate (dioctadec-11-enoyl, n-C18:1) -> Phosphatidylglycerol (dioctadec-11-enoyl, n-C18:1) + Phosphate  (cytosol)

49. Diacylglycerol kinase (n-C12:0) (DAGK120)
   1,2-Diacyl-sn-glycerol (didodecanoyl, n-C12:0) + ATP -> ADP + H+ + 1,2-didodecanoyl-sn-glycerol 3-phosphate  (cytosol)
   Genes: WP_002716215.1

50. Diacylglycerol kinase (n-C14:0) (DAGK140)
   1,2-Diacyl-sn-glycerol (ditetradecanoyl, n-C14:0) + ATP -> ADP + H+ + 1,2-ditetradecanoyl-sn-glycerol 3-phosphate  (cytosol)
   Genes: WP_002716215.1

51. Diacylglycerol kinase (n-C14:1) (DAGK141)
   1,2-Diacyl-sn-glycerol (ditetradec-7-enoyl, n-C14:1) + ATP -> ADP + H+ + 1,2-ditetradec-7-enoyl-sn-glycerol 3-phosphate  (cytosol)
   Genes: WP_002716215.1

52. Diacylglycerol kinase (n-C16:0) (DAGK160), EC 2.7.1.107
   1,2-Diacyl-sn-glycerol (dihexadecanoyl, n-C16:0) + ATP -> ADP + H+ + 1,2-dihexadecanoyl-sn-glycerol 3-phosphate  (cytosol)
   Genes: WP_002716215.1

53. Diacylglycerol kinase (n-C16:1) (DAGK161)
   1,2-Diacyl-sn-glycerol (dihexadec-9-enoyl, n-C16:1) + ATP -> ADP + H+ + 1,2-dihexadec-9-enoyl-sn-glycerol 3-phosphate  (cytosol)
   Genes: WP_002716215.1

54. Diacylglycerol kinase (n-C18:0) (DAGK180)
   1,2-Diacyl-sn-glycerol (dioctadecanoyl, n-C18:0) + ATP -> ADP + H+ + 1,2-dioctadecanoyl-sn-glycerol 3-phosphate  (cytosol)
   Genes: WP_002716215.1

55. Diacylglycerol kinase (n-C18:1) (DAGK181)
   1,2-Diacyl-sn-glycerol (dioctadec-11-enoyl, n-C18:1) + ATP -> ADP + H+ + 1,2-dioctadec-11-enoyl-sn-glycerol 3-phosphate  (cytosol)
   Genes: WP_002716215.1

56. Lysophospholipase L2 (2-acylglycerophosphoethanolamine, n-C16:0) (LPLIPAL2E160), EC 3.1.1.5
   2-Acyl-sn-glycero-3-phosphoethanolamine (n-C16:0) + H2O -> Sn-Glycero-3-phosphoethanolamine + H+ + Hexadecanoate (n-C16:0)  (cytosol)
   Genes: WP_002718507.1

57. Glycerophosphodiester phosphodiesterase (Glycerophosphoethanolamine) (GPDDA2), EC 3.1.4.46
   Sn-Glycero-3-phosphoethanolamine + H2O -> Ethanolamine + Glycerol 3-phosphate + H+  (cytosol)
   Genes: WP_002715475.1

58. Glycerol-3-phosphate dehydrogenase (NAD) (G3PD1), EC 1.1.1.94
   Glycerol 3-phosphate + NAD+ <-> Dihydroxyacetone phosphate + H+ + NADH  (cytosol)
   Genes: WP_002717897.1 or WP_002718792.1

59. Lysophospholipase L2 (2-acylglycerophosphoethanolamine, n-C18:0) (LPLIPAL2E180), EC 3.1.1.5
   2-Acyl-sn-glycero-3-phosphoethanolamine (n-C18:0) + H2O -> Sn-Glycero-3-phosphoethanolamine + H+ + Octadecanoate (n-C18:0)  (cytosol)
   Genes: WP_002718507.1

60. 2-acyl-glycerophospho-glycerol acyltransferase (n-C18:0) (2AGPGAT180)
   2-Acyl-sn-glycero-3-phosphoglycerol (n-C18:0) + ATP + Octadecanoate (n-C18:0) -> AMP + Phosphatidylglycerol (dioctadecanoyl, n-C18:0) + Diphosphate  (cytosol)

61. Lysophospholipase L2 (2-acylglycerophosphoglycerol, n-C12:0) (LPLIPAL2G120)
   2-Acyl-sn-glycero-3-phosphoglycerol (n-C12:0) + H2O -> Dodecanoate (n-C12:0) + Glycerophosphoglycerol + H+  (cytosol)
   Genes: WP_002718507.1

62. 2-acyl-glycerophospho-ethanolamine acyltransferase (n-C12:0) (2AGPEAT120)
   2-Acyl-sn-glycero-3-phosphoethanolamine (n-C12:0) + ATP + Dodecanoate (n-C12:0) -> AMP + Phosphatidylethanolamine (didodecanoyl, n-C12:0) + Diphosphate  (cytosol)

63. 2-acyl-glycerophospho-glycerol acyltransferase (n-C12:0) (2AGPGAT120)
   2-Acyl-sn-glycero-3-phosphoglycerol (n-C12:0) + ATP + Dodecanoate (n-C12:0) -> AMP + Phosphatidylglycerol (didodecanoyl, n-C12:0) + Diphosphate  (cytosol)

64. Glycerophosphodiester phosphodiesterase (Glycerophosphoglycerol) (GPDDA4), EC 3.1.4.46
   Glycerophosphoglycerol + H2O -> Glycerol + Glycerol 3-phosphate + H+  (cytosol)
   Genes: WP_002715475.1

65. Lysophospholipase L2 (2-acylglycerophosphoglycerol, n-C18:0) (LPLIPAL2G180)
   2-Acyl-sn-glycero-3-phosphoglycerol (n-C18:0) + H2O -> Glycerophosphoglycerol + H+ + Octadecanoate (n-C18:0)  (cytosol)
   Genes: WP_002718507.1

66. Lysophospholipase L2 (2-acylglycerophosphoglycerol, n-C18:1) (LPLIPAL2G181)
   2-Acyl-sn-glycero-3-phosphoglycerol (n-C18:1) + H2O -> Glycerophosphoglycerol + H+ + Octadecenoate (n-C18:1)  (cytosol)
   Genes: WP_002718507.1

67. 2-acyl-glycerophospho-ethanolamine acyltransferase (n-C18:1) (2AGPEAT181)
   2-Acyl-sn-glycero-3-phosphoethanolamine (n-C18:1) + ATP + Octadecenoate (n-C18:1) -> AMP + Phosphatidylethanolamine (dioctadec-11-enoyl, n-C18:1) + Diphosphate  (cytosol)

68. Phosphatidate phosphatase (periplasmic, n-C12:0) (PAPA120pp)
   H2O + 1,2-didodecanoyl-sn-glycerol 3-phosphate -> 1,2-Diacyl-sn-glycerol (didodecanoyl, n-C12:0) + Phosphate  (periplasm)

69. Phosphatidate phosphatase (periplasmic, n-C14:0) (PAPA140pp)
   H2O + 1,2-ditetradecanoyl-sn-glycerol 3-phosphate -> 1,2-Diacyl-sn-glycerol (ditetradecanoyl, n-C14:0) + Phosphate  (periplasm)

70. Phosphatidate phosphatase (periplasmic, n-C14:1) (PAPA141pp)
   H2O + 1,2-ditetradec-7-enoyl-sn-glycerol 3-phosphate -> 1,2-Diacyl-sn-glycerol (ditetradec-7-enoyl, n-C14:1) + Phosphate  (periplasm)

71. Phosphatidate phosphatase (periplasmic, n-C16:0) (PAPA160pp), EC 3.1.3.4
   H2O + 1,2-dihexadecanoyl-sn-glycerol 3-phosphate -> 1,2-Diacyl-sn-glycerol (dihexadecanoyl, n-C16:0) + Phosphate  (periplasm)

72. Phosphatidate phosphatase (periplasmic, n-C16:1) (PAPA161pp)
   H2O + 1,2-dihexadec-9-enoyl-sn-glycerol 3-phosphate -> 1,2-Diacyl-sn-glycerol (dihexadec-9-enoyl, n-C16:1) + Phosphate  (periplasm)

73. Phosphatidate phosphatase (periplasmic, n-C18:0) (PAPA180pp)
   H2O + 1,2-dioctadecanoyl-sn-glycerol 3-phosphate -> 1,2-Diacyl-sn-glycerol (dioctadecanoyl, n-C18:0) + Phosphate  (periplasm)

74. Phosphatidate phosphatase (periplasmic, n-C18:1) (PAPA181pp)
   H2O + 1,2-dioctadec-11-enoyl-sn-glycerol 3-phosphate -> 1,2-Diacyl-sn-glycerol (dioctadec-11-enoyl, n-C18:1) + Phosphate  (periplasm)

75. Phosphatidylglycerol phosphate phosphatase (periplasm, n-C14:0) (PGPP120pp), EC 3.1.3.27
   H2O + Phosphatidylglycerophosphate (didodecanoyl, n-C12:0) -> Phosphatidylglycerol (didodecanoyl, n-C12:0) + Phosphate  (periplasm)

76. Phospholipase A1 (phosphatidylglycerol, n-C12:0) (periplasm) (PLIPA1G120pp)
   H2O + Phosphatidylglycerol (didodecanoyl, n-C12:0) -> 2-Acyl-sn-glycero-3-phosphoglycerol (n-C12:0) + Dodecanoate (n-C12:0) + H+  (periplasm)

77. Phospholipase A2 (phosphatidylglycerol, n-C12:0) (periplasm) (PLIPA2G120pp)
   H2O + Phosphatidylglycerol (didodecanoyl, n-C12:0) -> 1-Acyl-sn-glycero-3-phosphoglycerol (n-C12:0) + Dodecanoate (n-C12:0) + H+  (periplasm)

78. Lysophospholipase L1 (2-acylglycerophosphoglycerol, n-C12:0) (periplasm) (LPLIPAL1G120pp)
   1-Acyl-sn-glycero-3-phosphoglycerol (n-C12:0) + H2O -> Dodecanoate (n-C12:0) + Glycerophosphoglycerol + H+  (periplasm)
   Genes: WP_081602544.1

79. Phosphatidylglycerol phosphate phosphatase (periplasm, n-C14:0) (PGPP140pp)
   H2O + Phosphatidylglycerophosphate (ditetradecanoyl, n-C14:0) -> Phosphatidylglycerol (ditetradecanoyl, n-C14:0) + Phosphate  (periplasm)

80. Phospholipase A2 (phosphatidylglycerol, n-C14:0) (periplasm) (PLIPA2G140pp)
   H2O + Phosphatidylglycerol (ditetradecanoyl, n-C14:0) -> 1-Acyl-sn-glycero-3-phosphoglycerol (n-C14:0) + H+ + Tetradecanoate (n-C14:0)  (periplasm)

81. Lysophospholipase L1 (2-acylglycerophosphoglycerol, n-C14:0) (periplasm) (LPLIPAL1G140pp)
   1-Acyl-sn-glycero-3-phosphoglycerol (n-C14:0) + H2O -> Glycerophosphoglycerol + H+ + Tetradecanoate (n-C14:0)  (periplasm)
   Genes: WP_081602544.1

82. Phosphatidylglycerol phosphate phosphatase (periplasm, n-C14:1) (PGPP141pp)
   H2O + Phosphatidylglycerophosphate (ditetradec-7-enoyl, n-C14:1) -> Phosphatidylglycerol (ditetradec-7-enoyl, n-C14:1) + Phosphate  (periplasm)

83. Phospholipase A2 (phosphatidylglycerol, n-C14:1) (periplasm) (PLIPA2G141pp)
   H2O + Phosphatidylglycerol (ditetradec-7-enoyl, n-C14:1) -> 1-Acyl-sn-glycero-3-phosphoglycerol (n-C14:1) + H+ + Tetradecenoate (n-C14:1)  (periplasm)

84. Lysophospholipase L1 (2-acylglycerophosphoglycerol, n-C14:1) (periplasm) (LPLIPAL1G141pp)
   1-Acyl-sn-glycero-3-phosphoglycerol (n-C14:1) + H2O -> Glycerophosphoglycerol + H+ + Tetradecenoate (n-C14:1)  (periplasm)
   Genes: WP_081602544.1

85. Phosphatidylglycerol phosphate phosphatase (periplasm, n-C16:0) (PGPP160pp), EC 3.1.3.27
   H2O + Phosphatidylglycerophosphate (dihexadecanoyl, n-C16:0) -> Phosphatidylglycerol (dihexadecanoyl, n-C16:0) + Phosphate  (periplasm)

86. Phospholipase A2 (phosphatidylglycerol, n-C16:0) (periplasm) (PLIPA2G160pp)
   H2O + Phosphatidylglycerol (dihexadecanoyl, n-C16:0) -> 1-Acyl-sn-glycero-3-phosphoglycerol (n-C16:0) + H+ + Hexadecanoate (n-C16:0)  (periplasm)

87. Lysophospholipase L1 (2-acylglycerophosphoglycerol, n-C16:0) (periplasm) (LPLIPAL1G160pp)
   1-Acyl-sn-glycero-3-phosphoglycerol (n-C16:0) + H2O -> Glycerophosphoglycerol + H+ + Hexadecanoate (n-C16:0)  (periplasm)
   Genes: WP_081602544.1

88. Phosphatidylglycerol phosphate phosphatase (periplasm, n-C16:1) (PGPP161pp), EC 3.1.3.27
   H2O + Phosphatidylglycerophosphate (dihexadec-9-enoyl, n-C16:1) -> Phosphatidylglycerol (dihexadec-9-enoyl, n-C16:1) + Phosphate  (periplasm)

89. Phospholipase A2 (phosphatidylglycerol, n-C16:1) (periplasm) (PLIPA2G161pp)
   H2O + Phosphatidylglycerol (dihexadec-9-enoyl, n-C16:1) -> 1-Acyl-sn-glycero-3-phosphoglycerol (n-C16:1) + H+ + Hexadecenoate (n-C16:1)  (periplasm)

90. Lysophospholipase L1 (2-acylglycerophosphoglycerol, n-C16:1) (periplasm) (LPLIPAL1G161pp)
   1-Acyl-sn-glycero-3-phosphoglycerol (n-C16:1) + H2O -> Glycerophosphoglycerol + H+ + Hexadecenoate (n-C16:1)  (periplasm)
   Genes: WP_081602544.1

91. Phosphatidylglycerol phosphate phosphatase (periplasm, n-C18:0) (PGPP180pp), EC 3.1.3.27
   H2O + Phosphatidylglycerophosphate (dioctadecanoyl, n-C18:0) -> Phosphatidylglycerol (dioctadecanoyl, n-C18:0) + Phosphate  (periplasm)

92. Phospholipase A1 (phosphatidylglycerol, n-C18:0) (periplasm) (PLIPA1G180pp)
   H2O + Phosphatidylglycerol (dioctadecanoyl, n-C18:0) -> 2-Acyl-sn-glycero-3-phosphoglycerol (n-C18:0) + H+ + Octadecanoate (n-C18:0)  (periplasm)

93. Phospholipase A2 (phosphatidylglycerol, n-C18:0) (periplasm) (PLIPA2G180pp)
   H2O + Phosphatidylglycerol (dioctadecanoyl, n-C18:0) -> 1-Acyl-sn-glycero-3-phosphoglycerol (n-C18:0) + H+ + Octadecanoate (n-C18:0)  (periplasm)

94. Lysophospholipase L1 (2-acylglycerophosphoglycerol, n-C18:0) (periplasm) (LPLIPAL1G180pp)
   1-Acyl-sn-glycero-3-phosphoglycerol (n-C18:0) + H2O -> Glycerophosphoglycerol + H+ + Octadecanoate (n-C18:0)  (periplasm)
   Genes: WP_081602544.1

95. Phosphatidylglycerol phosphate phosphatase (periplasm, n-C18:1) (PGPP181pp), EC 3.1.3.27
   H2O + Phosphatidylglycerophosphate (dioctadec-11-enoyl, n-C18:1) -> Phosphatidylglycerol (dioctadec-11-enoyl, n-C18:1) + Phosphate  (periplasm)

96. Phospholipase A1 (phosphatidylglycerol, n-C18:1) (periplasm) (PLIPA1G181pp)
   H2O + Phosphatidylglycerol (dioctadec-11-enoyl, n-C18:1) -> 2-Acyl-sn-glycero-3-phosphoglycerol (n-C18:1) + H+ + Octadecenoate (n-C18:1)  (periplasm)

97. Phospholipase A2 (phosphatidylglycerol, n-C18:1) (periplasm) (PLIPA2G181pp)
   H2O + Phosphatidylglycerol (dioctadec-11-enoyl, n-C18:1) -> 1-Acyl-sn-glycero-3-phosphoglycerol (n-C18:1) + H+ + Octadecenoate (n-C18:1)  (periplasm)

98. Lysophospholipase L1 (2-acylglycerophosphoglycerol, n-C18:1) (periplasm) (LPLIPAL1G181pp)
   1-Acyl-sn-glycero-3-phosphoglycerol (n-C18:1) + H2O -> Glycerophosphoglycerol + H+ + Octadecenoate (n-C18:1)  (periplasm)
   Genes: WP_081602544.1

99. Phospholipase A1 (phosphatidylethanolamine, n-C12:0) (periplasm) (PLIPA1E120pp)
   H2O + Phosphatidylethanolamine (didodecanoyl, n-C12:0) -> 2-Acyl-sn-glycero-3-phosphoethanolamine (n-C12:0) + Dodecanoate (n-C12:0) + H+  (periplasm)

100. Phospholipase A1 (phosphatidylethanolamine, n-C14:0) (periplasm) (PLIPA1E140pp)
   H2O + Phosphatidylethanolamine (ditetradecanoyl, n-C14:0) -> 2-Acyl-sn-glycero-3-phosphoethanolamine (n-C14:0) + H+ + Tetradecanoate (n-C14:0)  (periplasm)

101. Phospholipase A1 (phosphatidylethanolamine, n-C14:1) (periplasm) (PLIPA1E141pp)
   H2O + Phosphatidylethanolamine (ditetradec-7-enoyl, n-C14:1) -> 2-Acyl-sn-glycero-3-phosphoethanolamine (n-C14:1) + H+ + Tetradecenoate (n-C14:1)  (periplasm)

102. Phospholipase A1 (phosphatidylethanolamine, n-C16:0) (periplasm) (PLIPA1E160pp), EC 3.1.1.32
   H2O + Phosphatidylethanolamine (dihexadecanoyl, n-C16:0) -> 2-Acyl-sn-glycero-3-phosphoethanolamine (n-C16:0) + H+ + Hexadecanoate (n-C16:0)  (periplasm)

103. Phospholipase A1 (phosphatidylethanolamine, n-C16:1) (periplasm) (PLIPA1E161pp)
   H2O + Phosphatidylethanolamine (dihexadec-9enoyl, n-C16:1) -> 2-Acyl-sn-glycero-3-phosphoethanolamine (n-C16:1) + H+ + Hexadecenoate (n-C16:1)  (periplasm)

104. Phospholipase A1 (phosphatidylethanolamine, n-C18:0) (periplasm) (PLIPA1E180pp), EC 3.1.1.32
   H2O + Phosphatidylethanolamine (dioctadecanoyl, n-C18:0) -> 2-Acyl-sn-glycero-3-phosphoethanolamine (n-C18:0) + H+ + Octadecanoate (n-C18:0)  (periplasm)

105. Phospholipase A1 (phosphatidylethanolamine, n-C18:1) (periplasm) (PLIPA1E181pp)
   H2O + Phosphatidylethanolamine (dioctadec-11-enoyl, n-C18:1) -> 2-Acyl-sn-glycero-3-phosphoethanolamine (n-C18:1) + H+ + Octadecenoate (n-C18:1)  (periplasm)

Genes: WP_002715580.1, WP_002716125.1, WP_040307888.1, WP_002718445.1, WP_002715489.1, WP_002716215.1, WP_002715658.1, WP_002717897.1, WP_002718792.1, WP_002715475.1, WP_081602544.1, WP_002718507.1, WP_002717054.1, WP_040308139.1, WP_002716205.1, WP_002716204.1